Pathway: Acarbose and validamycin biosynthesis - Dietzia kunjamensis
KEGG pathway dkn00525
Organism: Dietzia kunjamensis (Prokaryotes > Bacteria > Actinomycetota > Dietzia)
Projected from a reference pathway through KEGG orthologs, so not all of it need apply to this organism.
Class: Metabolism > Biosynthesis of other secondary metabolites

## Reactions
D-Glucose 1-phosphate => dTDP-glucose. dTTP + D-Glucose 1-phosphate <=> Diphosphate + dTDP-glucose (R02328, EC 2.7.7.24). Catalysed by glucose-1-phosphate thymidylyltransferase: rfbA (NHB83_12540).
dTDP-glucose => dTDP-4-oxo-6-deoxy-D-glucose. dTDP-glucose <=> dTDP-4-oxo-6-deoxy-D-glucose + H2O (R06513, EC 4.2.1.46). Catalysed by dTDP-glucose 4,6-dehydratase: rfbB (NHB83_12545).

## Compounds on the reference map, across all species
D-Glucose 1-phosphate; dTDP-glucose; dTDP-4-amino-4,6-dideoxy-D-glucose; Acarbose; dTDP-4-oxo-6-deoxy-D-glucose; Validamycin A; 2-epi-5-epi-Valiolone; 2-epi-5-epi-Valiolone 7-phosphate; 5-epi-Valiolone 7-phosphate; 5-epi-Valiolone; 2-Keto-5-epi-valiolone; Valienone; Valienone 7-phosphate; Salbostatin; Cetoniacytone A; Validoxylamine A; alpha-D-Sedoheptulopyranose 7-phosphate; Acarbose 7IV-phosphate; 5-epi-Valiolol 7-phosphate; 1-epi-Valienol 7-phosphate; 1,7-Diphospho-1-epi-valienol; NDP-1-epi-valienol 7-phosphate; dTDP-acarviose-7-phosphate; 1-epi-Valienol 1-phosphate; NDP-1-epi-valienol; Salbostatin 6'-phosphate; Validamine 7-phosphate; Validone 7-phosphate; Validoxylamine A 7'-phosphate; 2-Amino-5-epi-valiolone; 2-Aminovalienone; Cetoniacytone B; Validamycin B; Valienol 1-phosphate; GDP-valienol; Valienol 7-phosphate

## Related pathways
Pentose phosphate pathway; Amino sugar and nucleotide sugar metabolism
